A KEGG organism pathway
Organism: Mixta calida (Prokaryotes > Bacteria > Enterobacteria > Mixta)
Genes are placed on KEGG's reference pathway by orthology. The organism may not use every step.

Reaction sequence 1
Step 1: Acetyl-CoA <=> Acetyl phosphate. Acetyl-CoA + Orthophosphate <=> CoA + Acetyl phosphate (R00230, EC 2.3.1.8). Catalysed by phosphate acetyltransferase: C2E16_14570.
Step 2: Acetyl phosphate <=> Acetate. ATP + Acetate <=> ADP + Acetyl phosphate (R00315, EC 2.7.2.1). Catalysed by acetate kinase: C2E16_14565.

Reaction sequence 2 (genes listed for only part of it)
Step 1: Acetyl-CoA => Pyruvate. Reaction R01196 or R10866. No gene is listed for this step.
Step 2: Pyruvate => Phosphoenolpyruvate. ATP + Pyruvate + H2O <=> AMP + Phosphoenolpyruvate + Orthophosphate (R00199, EC 2.7.9.2). Catalysed by pyruvate, water dikinase: C2E16_09835.
Step 3: Phosphoenolpyruvate => Oxaloacetate. Reaction R00345. No gene is listed for this step.
Step 4: Oxaloacetate => (S)-Malate. (S)-Malate + NAD+ <=> Oxaloacetate + NADH + H+ (R00342, EC 1.1.1.37). Catalysed by malate dehydrogenase: C2E16_02550.
Step 5: (S)-Malate <=> Fumarate. (S)-Malate <=> Fumarate + H2O (R01082, EC 4.2.1.2). Catalysed by fumarate hydratase, class II: fumC (C2E16_10185).
Step 6: Fumarate <=> Succinate. Quinone + Succinate <=> Hydroquinone + Fumarate (R02164, EC 1.3.5.1). Catalysed by succinate dehydrogenase flavoprotein subunit: C2E16_06525; succinate dehydrogenase iron-sulfur subunit: sdhB (C2E16_06530); succinate dehydrogenase cytochrome b subunit: C2E16_06515; succinate dehydrogenase membrane anchor subunit: sdhD (C2E16_06520); succinate dehydrogenase flavoprotein subunit: C2E16_18580; succinate dehydrogenase iron-sulfur subunit: C2E16_18585; succinate dehydrogenase subunit C: C2E16_18590; succinate dehydrogenase subunit D: C2E16_18595.
Step 7: Succinate => Succinyl-CoA. ATP + Succinate + CoA <=> ADP + Orthophosphate + Succinyl-CoA (R00405, EC 6.2.1.5). Catalysed by succinyl-CoA synthetase alpha subunit: C2E16_06550; succinyl-CoA synthetase beta subunit: C2E16_06545.
Step 8: Succinyl-CoA => 2-Oxoglutarate. Reaction R01197. No gene is listed for this step.
Step 9: 2-Oxoglutarate => Isocitrate. Isocitrate + NADP+ <=> 2-Oxoglutarate + CO2 + NADPH + H+ (R00267, EC 1.1.1.42). Catalysed by isocitrate dehydrogenase: C2E16_08545.
Step 10: Isocitrate => cis-Aconitate. Isocitrate <=> cis-Aconitate + H2O (R01900, EC 4.2.1.3). Catalysed by aconitate hydratase 2 / 2-methylisocitrate dehydratase: acnB (C2E16_04395); aconitate hydratase A / 2-methylisocitrate dehydratase: acnA (C2E16_11115).
Step 11: cis-Aconitate => Citrate. Citrate <=> cis-Aconitate + H2O (R01325, EC 4.2.1.3). Catalysed by aconitate hydratase 2 / 2-methylisocitrate dehydratase: acnB; aconitate hydratase A / 2-methylisocitrate dehydratase: acnA.
Step 12: Citrate => (3S)-Citryl-CoA. Reaction R01322. No gene is listed for this step.
Step 13: (3S)-Citryl-CoA => Oxaloacetate + Acetyl-CoA. Reaction R00354. No gene is listed for this step.

Further reactions
  Acetyl-CoA => Malonyl-CoA. ATP + Acetyl-CoA + HCO3- <=> ADP + Orthophosphate + Malonyl-CoA (R00742, EC 6.4.1.2). Catalysed by acetyl-CoA carboxylase, biotin carboxylase subunit: accC (C2E16_02425); acetyl-CoA carboxylase carboxyl transferase subunit alpha: C2E16_04745; acetyl-CoA carboxylase carboxyl transferase subunit beta: C2E16_14695; acetyl-CoA carboxylase biotin carboxyl carrier protein: C2E16_02430.
  10-Formyltetrahydrofolate => 5,10-Methenyltetrahydrofolate. 5,10-Methenyltetrahydrofolate + H2O <=> 10-Formyltetrahydrofolate + H+ (R01655, EC 3.5.4.9). Catalysed by methylenetetrahydrofolate dehydrogenase (NADP+) / methenyltetrahydrofolate cyclohydrolase: C2E16_06085.
  5,10-Methenyltetrahydrofolate => 5,10-Methylenetetrahydrofolate. 5,10-Methylenetetrahydrofolate + NADP+ <=> 5,10-Methenyltetrahydrofolate + NADPH (R01220, EC 1.5.1.5). Catalysed by methylenetetrahydrofolate dehydrogenase (NADP+) / methenyltetrahydrofolate cyclohydrolase: C2E16_06085.
  5,10-Methylenetetrahydrofolate => 5-Methyltetrahydrofolate. 5-Methyltetrahydrofolate + NAD+ <=> 5,10-Methylenetetrahydrofolate + NADH + H+ (R07168, EC 1.5.1.54). Catalysed by methylenetetrahydrofolate reductase (NADH): metF (C2E16_19995).
  Acetate => Acetyl-CoA. ATP + Acetate + CoA <=> AMP + Diphosphate + Acetyl-CoA (R00235, EC 6.2.1.1). Catalysed by acetyl-CoA synthetase: acs (C2E16_18915).

Name of this pathway: Carbon fixation pathways in prokaryotes - Mixta calida
KEGG pathway pcd00720
Class: Metabolism > Energy metabolism

Modules complete in this genome
  Phosphate acetyltransferase-acetate kinase pathway, acetyl-CoA => acetate (M00579)
